Organism: Oryza alta
Source: MapMan bin assignment (PLAZA 5.0)

Component Tom5 (1):
GWHGAZTO025374

Component Tom6 (1):
GWHGAZTO025581

Component Tom7 (2):
GWHGAZTO036395, GWHGAZTO085292

Component Tom22 (1):
GWHGAZTO096401

Component Tom20 (2):
GWHGAZTO058989, GWHGAZTO006678

Component Tom40 (4):
GWHGAZTO023785 GWHGAZTO040125 GWHGAZTO054446 GWHGAZTO073970

Component OM64 (1):
GWHGAZTO072473

MapMan bin: Protein translocation > mitochondrion > outer mitochondrion membrane TOM translocation system
Identifier: 23.2.1
Parent bin: Protein translocation > mitochondrion
Child terms with annotated genes: Protein translocation > mitochondrion > outer mitochondrion membrane TOM translocation system > component Tom5 (1); Protein translocation > mitochondrion > outer mitochondrion membrane TOM translocation system > component Tom6 (1); Protein translocation > mitochondrion > outer mitochondrion membrane TOM translocation system > component Tom7 (2); Protein translocation > mitochondrion > outer mitochondrion membrane TOM translocation system > component Tom22 (1); Protein translocation > mitochondrion > outer mitochondrion membrane TOM translocation system > component Tom20 (2); Protein translocation > mitochondrion > outer mitochondrion membrane TOM translocation system > component Tom40 (4); Protein translocation > mitochondrion > outer mitochondrion membrane TOM translocation system > component OM64 (1)
